# DNA replication - Legionella lytica
KEGG pathway lly03030
Organism: Legionella lytica (Prokaryotes > Bacteria > other Gammaproteobacteria > Legionella)
The steps and any description are KEGG's general ones. This genome's genes are matched to them by orthology.
Class: Genetic Information Processing > Replication and repair

Genes:
  dnaQ (J2N86_09390): DNA polymerase III subunit epsilon [K02342; EC 2.7.7.7]
  dnaE (J2N86_10680): DNA polymerase III subunit alpha [K02337; EC 2.7.7.7]
  dnaX (J2N86_12365): DNA polymerase III subunit gamma/tau [K02343; EC 2.7.7.7]
  J2N86_09305: DNA polymerase III subunit [K02341; EC 2.7.7.7]
  holA (J2N86_07275): DNA polymerase III subunit delta [K02340; EC 2.7.7.7]
  J2N86_02720: DNA polymerase III subunit chi [K02339; EC 2.7.7.7]
  J2N86_00010: DNA polymerase III subunit beta [K02338; EC 2.7.7.7]
  dnaB (J2N86_05380): replicative DNA helicase [K02314; EC 5.6.2.3]
  J2N86_04275: DNA primase [K02316; EC 2.7.7.101]
  ssb (J2N86_01555): single-stranded DNA-binding protein [K03111]
  rnhA (J2N86_09395): ribonuclease HI [K03469; EC 3.1.26.4]
  rnhB (J2N86_09445): ribonuclease HII [K03470; EC 3.1.26.4]
  polA (J2N86_13015): DNA polymerase I [K02335; EC 2.7.7.7]
  ligA (J2N86_10700): NAD-dependent DNA ligase LigA [K01972; EC 6.5.1.2]
